Organism: Allochromatium warmingii. Proteins placed by automatic annotation (unreviewed entries).

Sub-pathway: L-threonine from L-aspartate
Step 1 of 5: aspartate kinase (EC 2.7.2.4). Genes: SAMN05421644_10956 (A0A1H3DND1)
  L-aspartate + ATP = 4-phospho-L-aspartate + ADP [RHEA:23776]
Step 2 of 5: aspartate-semialdehyde dehydrogenase (EC 1.2.1.11). Genes: asd (SAMN05421644_14517, A0A1H3IM39)
  L-aspartate 4-semialdehyde + phosphate + NADP(+) = 4-phospho-L-aspartate + NADPH + H(+) [RHEA:24284]
Step 3 of 5: homoserine dehydrogenase (EC 1.1.1.3). Genes: SAMN05421644_1275 (A0A1H3GSU2)
  L-homoserine + NAD(+) = L-aspartate 4-semialdehyde + NADH + H(+) [RHEA:15757]

Pathway: L-threonine biosynthesis (amino-acid biosynthesis) in Allochromatium warmingii.
